Peptidoglycan biosynthesis in Arcobacter thermotolerans D2610
Subsystem of 1032071.3 (emmamglass/PATHGENN), a genome-scale metabolic model of Arcobacter thermotolerans D2610. It holds 7 reactions and 12 genes.
The model file names no subsystems; reactions are grouped by the subsystem or pathway that their identifiers have in BiGG, VMH, KEGG or MetaCyc, so a group may be only a fragment of its pathway.
Identifiers like cpy:Cphy_1337 are KEGG genes, often of other species, which seem to stand in for this genome's matching genes.

- Bactoprenyl diphosphate -> Undecaprenyl-diphospho-N-acetylmuramoyl--N-acetylglucosamine-L-ala-D-glu-meso-2-6-diaminopimeloyl-D-ala-D-ala in the cytosol. [Poly-N-Acetyl-D-Glucosaminyl-(1->4)-(N-Acetyl-D-Muramoylpentapeptide)]-Diphosphoundecaprenol:[N-Acetyl-D-Glucosaminyl-(1->4)-N-Acetyl-D-Muramoylpentapeptide]-Diphosphoundecaprenol Polysaccharidetransferase (EC 2.4.1.129), encoded by cpy:Cphy_1337 or aoe:Clos_2576 or nmv:NITMOv2_4097 or sde:Sde_0825 or ccl:Clocl_3308.
- Undecaprenyl-diphospho-N-acetylmuramoyl-L-alanyl-D-glutamyl-meso-2-6-diaminopimeloyl-D-alanyl-D-alanine + UDP-N-acetylglucosamine <-> Undecaprenyl-diphospho-N-acetylmuramoyl--N-acetylglucosamine-L-ala-D-glu-meso-2-6-diaminopimeloyl-D-ala-D-ala + UDP in the cytosol. Udp-N-Acetyl-D-Glucosamine:Undecaprenyl-Diphospho-N-Acetylmuramoyl-L-Alanyl-Gamma-D-Glutamyl-Meso-2,6-Diaminopimeloyl-D-Alanyl-D-Alanine 4-Beta-N-Acetylglucosaminlytransferase (EC 2.4.1.227), encoded by ask:EI285_06585.
- Bactoprenyl diphosphate + H2O -> Undecaprenylphosphate + Phosphate + 2 H+ in the cytosol. Undecaprenyl-diphosphate phosphohydrolase (EC 3.6.1.27), encoded by ask:EI285_06580.
- UDPMurAc(oyl-L-Ala-D-gamma-Glu-L-Lys-D-Ala-D-Ala) + Undecaprenylphosphate <-> MurAc(oyl-L-Ala-D-gamma-Glu-L-Lys-D-Ala-D-Ala)-diphospho- undecaprenol + UMP in the cytosol. Udpmurac(Oyl-L-Ala-D-Gamma-Glu-L-Lys-D-Ala-D-Ala):Undecaprenyl-Phosphate Phospho-N-Acetylmuramoyl-Pentapeptide-Transferase (EC 2.7.8.13), encoded by acre:ACRYA_0427.
- Undecaprenylphosphate + UDP-N-acetylmuramoyl-L-alanyl-D-glutamyl-6-carboxy-L-lysyl-D-alanyl- D-alanine <-> UMP + Undecaprenyl-diphospho-N-acetylmuramoyl-L-alanyl-D-glutamyl-meso-2-6-diaminopimeloyl-D-alanyl-D-alanine in the cytosol. Udp-N-Acetylmuramoyl-L-Alanyl-Gamma-D-Glutamyl-Meso-2,6-Diaminopimeloyl-D-Alanyl-D-Alanine:Undecaprenyl-Phosphate Phospho-N-Acetylmuramoyl-Pentapeptide-Transferase (EC 2.7.8.13), encoded by acre:ACRYA_0427.
- MurAc(oyl-L-Ala-D-gamma-Glu-L-Lys-D-Ala-D-Ala)-diphospho- undecaprenol + UDP-N-acetylglucosamine <-> Undecaprenyl-diphospho-N-acetylmuramoyl-(N-acetylglucosamine)-L-alanyl-gamma-D-glutamyl-L-lysyl-D-alanyl-D-alanine + UDP in the cytosol. Udp-N-Acetyl-D-Glucosamine:N-Acetyl-Alpha-D-Muramyl(Oyl-L-Ala-Gamma-D-Glu-L-Lys-D-Ala-D-Ala)-Diphosphoundecaprenol 4-Beta-N-Acetylglucosaminlytransferase (EC 2.4.1.227), encoded by ask:EI285_06585.
- UDP-N-acetylmuramoyl-L-alanyl-D-glutamyl-L-lysine + ATP + Ala-Ala <-> UDP-N-acetylmuramoyl-L-alanyl-D-glutamyl-L-lysyl-D-alanyl-D-alanine + ADP + Phosphate + H+ in the cytosol. Udp-N-Acetylmuramoyl-L-Alanyl-D-Glutamyl-L-Lysine:Alanyl-D-Alanine Ligase (Adp-Forming) (EC 6.3.2.10), encoded by kim:G3T16_04170 or acre:ACRYA_0624 or hmo:HM1_1592 or halk:CUU95_12670.

Genes: cpy:Cphy_1337, aoe:Clos_2576, nmv:NITMOv2_4097, sde:Sde_0825, ccl:Clocl_3308, ask:EI285_06580, kim:G3T16_04170, acre:ACRYA_0624, hmo:HM1_1592, halk:CUU95_12670, ask:EI285_06585, acre:ACRYA_0427